Gluconeogenesis in Actinokineospora terrae

Class: Carbohydrate biosynthesis. Proteins placed by automatic annotation (unreviewed entries).

Member: phosphoenolpyruvate carboxykinase (GTP) (EC 4.1.1.32). Genes: pckG (SAMN04487818_109375, A0A1H9W5M0)
  oxaloacetate + GTP = phosphoenolpyruvate + GDP + CO2 [RHEA:10388]
Member: fructose-bisphosphatase (EC 3.1.3.11). Genes: SAMN04487818_107445 (A0A1H9USB4)
  beta-D-fructose 1,6-bisphosphate + H2O = beta-D-fructose 6-phosphate + phosphate [RHEA:11064]
Member: triose-phosphate isomerase (EC 5.3.1.1). Genes: tpiA (SAMN04487818_108148, A0A1H9V876)
  D-glyceraldehyde 3-phosphate = dihydroxyacetone phosphate [RHEA:18585]
